Heme O biosynthesis in Paenibacillus albus

Class: Porphyrin-containing compound metabolism. Proteins placed by automatic annotation (unreviewed entries).

Sub-pathway: heme O from protoheme
Step 1 of 1: heme o synthase (EC 2.5.1.141). Genes: ctaB (EJC50_10805, A0A3Q8X497)
  heme b + (2E,6E)-farnesyl diphosphate + H2O = Fe(II)-heme o + diphosphate [RHEA:28070]
